Glycine, serine and threonine metabolism - Fructobacillus americanaquae
KEGG pathway fru00260
Organism: Fructobacillus americanaquae (Prokaryotes > Bacteria > Bacilli > Fructobacillus)
Derived from the reference map by orthology, which does not show that the pathway is active here.
Class: Metabolism > Amino acid metabolism

Serine is derived from 3-phospho-D-glycerate, an intermediate of glycolysis, and glycine is derived from serine. Threonine is an essential amino acid, which animals cannot synthesize. In bacteria and plants, threonine is derived from aspartate.

Threonine biosynthesis, aspartate => homoserine => threonine (module M00018, complete in this genome)
1. L-Aspartate => 4-Phospho-L-aspartate. ATP + L-Aspartate <=> ADP + 4-Phospho-L-aspartate (R00480, EC 2.7.2.4). Catalysed by aspartate kinase: M3M36_00175.
2. 4-Phospho-L-aspartate => L-Aspartate 4-semialdehyde. L-Aspartate 4-semialdehyde + Orthophosphate + NADP+ <=> 4-Phospho-L-aspartate + NADPH + H+ (R02291, EC 1.2.1.11). Catalysed by aspartate-semialdehyde dehydrogenase: M3M36_00195.
3. L-Aspartate 4-semialdehyde <=> L-Homoserine. L-Homoserine + NAD+ <=> L-Aspartate 4-semialdehyde + NADH + H+ (R01773, EC 1.1.1.3). Catalysed by homoserine dehydrogenase: M3M36_00185. Alternatively: L-Homoserine + NADP+ <=> L-Aspartate 4-semialdehyde + NADPH + H+ (R01775, EC 1.1.1.3). Catalysed by homoserine dehydrogenase: M3M36_00185.
4. L-Homoserine => O-Phospho-L-homoserine. ATP + L-Homoserine <=> ADP + O-Phospho-L-homoserine (R01771, EC 2.7.1.39). Catalysed by homoserine kinase: thrB (M3M36_00180).
5. O-Phospho-L-homoserine => L-Threonine. O-Phospho-L-homoserine + H2O <=> L-Threonine + Orthophosphate (R01466, EC 4.2.3.1). Catalysed by threonine synthase: thrC (M3M36_00190).

Serine biosynthesis, glycerate-3P => serine (module M00020, partly present)
1. 3-Phospho-D-glycerate <=> 3-Phosphonooxypyruvate. 3-Phospho-D-glycerate + NAD+ <=> 3-Phosphonooxypyruvate + NADH + H+ (R01513, EC 1.1.1.95). Catalysed by D-3-phosphoglycerate dehydrogenase / 2-oxoglutarate reductase: M3M36_01660, M3M36_02495.
2. 3-Phosphonooxypyruvate <=> O-Phospho-L-serine. O-Phospho-L-serine + 2-Oxoglutarate <=> 3-Phosphonooxypyruvate + L-Glutamate (R04173, EC 2.6.1.52). Catalysed by phosphoserine aminotransferase: serC (M3M36_01665).
3. O-Phospho-L-serine => L-Serine. Reaction R00582. No gene is listed for this step.

Further reactions
- Glycine <=> L-Serine. 5,10-Methylenetetrahydrofolate + Glycine + H2O <=> Tetrahydrofolate + L-Serine (R00945, EC 2.1.2.1). Catalysed by glycine hydroxymethyltransferase: M3M36_00475.
- L-Serine => L-Tryptophan. L-Serine + Indoleglycerol phosphate <=> L-Tryptophan + D-Glyceraldehyde 3-phosphate + H2O (R02722, EC 4.2.1.20). Catalysed by tryptophan synthase alpha chain: trpA (M3M36_05435); tryptophan synthase beta chain: trpB (M3M36_05430).
- 2-Phospho-D-glycerate <=> 3-Phospho-D-glycerate (R01518, EC 5.4.2.11). Catalysed by 2,3-bisphosphoglycerate-dependent phosphoglycerate mutase: M3M36_00505, gpmA (M3M36_04040).

Modules complete in this genome
- Threonine biosynthesis, aspartate => homoserine => threonine (M00018)
